# C5-Branched dibasic acid metabolism - Lentzea sp. JNUCC 0626
KEGG pathway lent00660
Organism: Lentzea sp. JNUCC 0626 (Prokaryotes > Bacteria > Actinomycetota > Lentzea)
Derived from the reference map by orthology, which does not show that the pathway is active here.
Only part of this genome's gene assignments is listed here.
Class: Metabolism > Carbohydrate metabolism

[Reactions]
* (R)-2-Methylmalate <=> 2-Methylmaleate. (R)-2-Methylmalate <=> 2-Methylmaleate + H2O (R03896, EC 4.2.1.35). Catalysed by 3-isopropylmalate/(R)-2-methylmalate dehydratase small subunit: leuD (JNUCC0626_41510).
* 2-Methylmaleate <=> D-erythro-3-Methylmalate. 2-Methylmaleate + H2O <=> D-erythro-3-Methylmalate (R03898, EC 4.2.1.35). Catalysed by 3-isopropylmalate/(R)-2-methylmalate dehydratase small subunit: leuD.
* Pyruvate => (S)-2-Acetolactate. (S)-2-Acetolactate + CO2 <=> 2 Pyruvate (R00226, EC 2.2.1.6). Catalysed by acetolactate synthase I/II/III large subunit: JNUCC0626_41400; acetolactate synthase I/III small subunit: ilvN (JNUCC0626_41405).
* Itaconate <=> Itaconyl-CoA. ATP + Itaconate + CoA <=> ADP + Orthophosphate + Itaconyl-CoA (R02404, EC 6.2.1.5). Catalysed by succinyl-CoA synthetase alpha subunit: sucD (JNUCC0626_03240), sucD (JNUCC0626_37500); succinyl-CoA synthetase beta subunit: sucC (JNUCC0626_37495).
